One subsystem of EMBL GEMs Nonomuraea candida NRRL B 24552, a genome-scale metabolic model of Nonomuraea candida NRRL B 24552: 6 reactions and 13 genes.
The model file names no subsystems; reactions are grouped by the subsystem or pathway that their identifiers have in BiGG, VMH, KEGG or MetaCyc, so a group may be only a fragment of its pathway.

1. Glycerol-3-phosphate dehydrogenase (FAD), EC 1.1.99.5
   Flavin adenine dinucleotide oxidized + Glycerol 3-phosphate => Dihydroxyacetone phosphate + Flavin adenine dinucleotide reduced  (cytosol)
   Genes: WP_063765217.1

2. Gamma-hydroxybutyrate dehydrogenase (NADPH), EC 1.1.1.-, 1.1.1.
   H+ + Nicotinamide adenine dinucleotide phosphate - reduced + Succinic semialdehyde <=> Gamma-hydroxybutyrate + Nicotinamide adenine dinucleotide phosphate  (cytosol)
   Genes: WP_043622434.1

3. Inositol 2-dehydrogenase, EC 1.1.1.18
   Myo-Inositol + Nicotinamide adenine dinucleotide => H+ + Nicotinamide adenine dinucleotide - reduced + 2-Inosose  (cytosol)
   Genes: WP_043616588.1 or WP_043631444.1 or WP_043635339.1 or WP_052422905.1

4. 3-oxoacid CoA-transferase (Succinyl-CoA: acetoacetate), EC 2.8.3.5
   Acetoacetate + Succinyl-CoA => Acetoacetyl-CoA + Succinate  (cytosol)
   Genes: WP_043631664.1 or (WP_043618954.1 and WP_043618958.1)

5. Fumarate reductase / succinate dehydrogenase (irreversible) (periplasmic, membrane potential dissipating)
   Menaquinone 8 [cytosol] + Succinate [cytosol] + 2 H+ [periplasm] => Fumarate [cytosol] + 2 H+ [cytosol] + Menaquinol 8 [cytosol]
   Genes: WP_043631516.1 and WP_043631519.1 and WP_084773911.1

6. Pyruvate,phosphate dikinase., EC 2.7.9.1
   ATP + Phosphate + Pyruvate => AMP + H+ + Phosphoenolpyruvate + Diphosphate  (cytosol)
   Genes: WP_043627713.1

Subsystem: Central Metabolism